Organism: Cytospora chrysosperma. Proteins placed by automatic annotation (unreviewed entries).

Sub-pathway: all-trans-phytoene from geranylgeranyl diphosphate
Step 1 of 1: 15-cis-phytoene synthase (EC 2.5.1.32); lycopene beta-cyclase (EC 5.5.1.19). Genes: VSDG_05628 (A0A423W047)
  2 (2E,6E,10E)-geranylgeranyl diphosphate = 15-cis-phytoene + 2 diphosphate [RHEA:34475]
  gamma-carotene = all-trans-beta-carotene [RHEA:32239]
  all-trans-lycopene = gamma-carotene [RHEA:32219]

Pathway: phytoene biosynthesis (carotenoid biosynthesis) in Cytospora chrysosperma.
